L-leucine biosynthesis in Caloramator proteoclasticus DSM 10124

Class: Amino-acid biosynthesis. Proteins placed by automatic annotation (unreviewed entries).

Sub-pathway: L-leucine from 3-methyl-2-oxobutanoate
Step 4 of 4: branched-chain-amino-acid transaminase (EC 2.6.1.42). Genes: SAMN02746091_00570 (A0A1M4U513)
  L-leucine + 2-oxoglutarate = 4-methyl-2-oxopentanoate + L-glutamate [RHEA:18321]
  L-valine + 2-oxoglutarate = 3-methyl-2-oxobutanoate + L-glutamate [RHEA:24813]
  L-isoleucine + 2-oxoglutarate = (S)-3-methyl-2-oxopentanoate + L-glutamate [RHEA:24801]
